Various types of N-glycan biosynthesis - Neodiprion lecontei (redheaded pine sawfly)
KEGG pathway nlo00513
Organism: Neodiprion lecontei (redheaded pine sawfly) (Eukaryotes > Animals > Insects > Hymenoptera)
Genes are placed on KEGG's reference pathway by orthology. The organism may not use every step.
Class: Metabolism > Glycan biosynthesis and metabolism

[Reactions]
  (Glc)3 (GlcNAc)2 (Man)9 (PP-Dol)1 + Protein asparagine => Dolichyl diphosphate + (Glc)3 (GlcNAc)2 (Man)9 (Asn)1. Protein asparagine + G00008 <=> Dolichyl diphosphate + G00009 (R05976, EC 2.4.99.18). Catalysed by dolichyl-diphosphooligosaccharide---protein glycosyltransferase: Stt3B (107218121), Stt3A (107221812); dolichyl-diphosphooligosaccharide---protein glycosyltransferase subunit 1 (ribophorin I): Rpn1 (107220140); dolichyl-diphosphooligosaccharide---protein glycosyltransferase subunit 2 (ribophorin II): OstDelta (107219385); dolichyl-diphosphooligosaccharide---protein glycosyltransferase subunit DAD1/OST2: Dad1 (107217048); dolichyl-diphosphooligosaccharide---protein glycosyltransferase subunit DDOST/WBP1: Ost48 (107216472); dolichyl-diphosphooligosaccharide---protein glycosyltransferase subunit MAGT1/TUSC3: Ostgamma (107222431); oligosaccharyltransferase complex subunit OSTC: 107221225; transmembrane protein 258: kud (107223895); dolichyl-diphosphooligosaccharide--protein glycosyltransferase subunit KCP2: 107219816.
  (GlcNAc)2 (Man)9 (Asn)1 => (GlcNAc)2 (Man)8 (Asn)1. H2O + G00011 <=> D-Mannose + G10694 (R06722, EC 3.2.1.209). Catalysed by endoplasmic reticulum Man9GlcNAc2 1,2-alpha-mannosidase: alpha-Man-Ib (107224050).
  (GlcNAc)2 (Man)8 (Asn)1 => (GlcNAc)2 (Man)5 (Asn)1. G10694 + 3 H2O <=> G00012 + 3 D-Mannose (R12479, EC 3.2.1.113). Catalysed by mannosyl-oligosaccharide alpha-1,2-mannosidase: alpha-Man-Ia (107226613).
  (GlcNAc)2 (Man)5 (Asn)1 => (GlcNAc)3 (Man)5 (Asn)1. UDP-N-acetyl-D-glucosamine + G00012 <=> UDP + G00013 (R05983, EC 2.4.1.101). Catalysed by alpha-1,3-mannosyl-glycoprotein beta-1,2-N-acetylglucosaminyltransferase: Mgat1 (107218866).
  (GlcNAc)3 (Man)5 (Asn)1 => (GlcNAc)3 (Man)3 (Asn)1. G00013 + 2 H2O <=> G00014 + 2 alpha-D-Mannose (R05984, EC 3.2.1.114). Catalysed by alpha-mannosidase II: alpha-Man-IIa (107224161).
  (GlcNAc)3 (Man)3 (Asn)1 => (GlcNAc)4 (Man)3 (Asn)1. UDP-N-acetyl-D-glucosamine + G00014 <=> UDP + G00015 (R05985, EC 2.4.1.143). Catalysed by alpha-1,6-mannosyl-glycoprotein beta-1,2-N-acetylglucosaminyltransferase: Mgat2 (107220216).
  (GlcNAc)4 (Man)3 (Asn)1 => Core fucose. GDP-L-fucose + G00015 <=> GDP + Core fucose (R05988, EC 2.4.1.68). Catalysed by glycoprotein 6-alpha-L-fucosyltransferase: FucT6 (107223417).
  (GlcNAc)4 (Man)3 (Xyl)1 (Asn)1 => (GlcNAc)4 (LFuc)1 (Man)3 (Xyl)1 (Asn)1. GDP-L-fucose + G00179 <=> GDP + G13056 (R09318, EC 2.4.1.214). Catalysed by glycoprotein 3-alpha-L-fucosyltransferase: FucTA (107226493).
  (GlcNAc)3 (Man)3 (Asn)1 => (GlcNAc)3 (LFuc)1 (Man)3 (Asn)1. GDP-L-fucose + G00014 <=> GDP + G10770 (R09319, EC 2.4.1.68). Catalysed by glycoprotein 6-alpha-L-fucosyltransferase: FucT6.
  (Gal)1 (GlcNAc)3 (LFuc)1 (Man)3 (Asn)1 => (Gal)1 (GlcNAc)2 (LFuc)1 (Man)3 (Asn)1. G13057 + H2O <=> N-Acetyl-D-glucosamine + G13058 (R09323, EC 3.2.1.52). Catalysed by hexosaminidase: 107221948, 107225003.
  (Gal)1 (GlcNAc)2 (LFuc)1 (Man)3 (Asn)1 => (Gal)1 (GlcNAc)2 (LFuc)2 (Man)3 (Asn)1. GDP-L-fucose + G13058 <=> GDP + G13059 (R09324, EC 2.4.1.-). Catalysed by alpha-1,3-fucosyltransferase: FucTC (107220351), 107226086, 107226087, 124293479, 124293480.
  (GlcNAc)3 (LFuc)1 (Man)3 (Asn)1 => (GlcNAc)3 (LFuc)2 (Man)3. GDP-L-fucose + G10770 <=> GDP + G05477 (R11318, EC 2.4.1.214). Catalysed by glycoprotein 3-alpha-L-fucosyltransferase: FucTA.
  (GlcNAc)3 (LFuc)2 (Man)3 => (GlcNAc)2 (LFuc)2 (Man)3 (Asn)1. G05477 + H2O <=> G10920 + N-Acetyl-D-glucosamine (R11317, EC 3.2.1.52). Catalysed by beta-hexosaminidase Fdl: fdl (107225817).
  UDP-N-acetyl-D-glucosamine + N-Acetyl-D-glucosaminyldiphosphodolichol <=> UDP + N,N'-Chitobiosyldiphosphodolichol (R05970, EC 2.4.1.141). Catalysed by beta-1,4-N-acetylglucosaminyltransferase: Alg13 (107218436); beta-1,4-N-acetylglucosaminyltransferase: Alg14 (107227523).
  GDP-D-mannose + N,N'-Chitobiosyldiphosphodolichol <=> GDP + G00003 (R05972, EC 2.4.1.142). Catalysed by beta-1,4-mannosyltransferase: Alg1 (107217817).
  GDP-D-mannose + G00003 <=> GDP + G00004 (R05973, EC 2.4.1.132). Catalysed by alpha-1,3/alpha-1,6-mannosyltransferase: Alg2 (107223631).
  UDP-N-acetyl-D-glucosamine + G00015 <=> UDP + G00020 (R05987, EC 2.4.1.145). Catalysed by alpha-1,3-mannosylglycoprotein beta-1,4-N-acetylglucosaminyltransferase A/B: Mgat4a (107220450).
  G00005 + GDP-D-mannose <=> G10526 + GDP (R06127, EC 2.4.1.131). Catalysed by alpha-1,2-mannosyltransferase: Alg11 (107224525).
  G10526 + GDP-D-mannose <=> G00006 + GDP (R06128, EC 2.4.1.131). Catalysed by alpha-1,2-mannosyltransferase: Alg11.
  GDP-D-mannose + G00004 <=> GDP + G00005 (R06238, EC 2.4.1.257). Catalysed by alpha-1,3/alpha-1,6-mannosyltransferase: Alg2.
  Dolichyl phosphate D-mannose + G00006 <=> Dolichyl phosphate + G10595 (R06258, EC 2.4.1.258). Catalysed by alpha-1,3-mannosyltransferase: Alg3 (107226931).
  Dolichyl phosphate D-mannose + G10597 <=> Dolichyl phosphate + G00007 (R06261, EC 2.4.1.261). Catalysed by alpha-1,2-mannosyltransferase: Alg9 (107227911).

[Interactions and regulation (reference wiring, genes placed by orthology)]
  alpha-Man-Ib is linked to alpha-Man-Ia (relation type not given).
  alpha-Man-Ia is linked to Mgat1 (relation type not given).
  Mgat1 is linked to alpha-Man-IIa (relation type not given).
  alpha-Man-IIa is linked to Mgat2 (relation type not given).
  FucTA is linked to Hexo1/107216657 [HEXA_B]/107222844 [HEXA_B] (relation type not given).

[Other genes on the map]
  107216657: beta-hexosaminidase subunit alpha [K12373; EC 3.2.1.52]
  Hexo1 (107219255): chitooligosaccharidolytic beta-N-acetylglucosaminidase [K12373; EC 3.2.1.52]
  107222844: chitooligosaccharidolytic beta-N-acetylglucosaminidase [K12373; EC 3.2.1.52]

[Compounds on the reference map, across all species]
(GlcNAc)2 (Man)9 (Asn)1; (GlcNAc)2 (Man)5 (Asn)1; (GlcNAc)3 (Man)5 (Asn)1; (GlcNAc)3 (Man)3 (Asn)1; (GlcNAc)4 (Man)3 (Asn)1; Core fucose; (Gal)2 (GlcNAc)4 (LFuc)1 (Man)3 (Asn)1; (GlcNAc)4 (Man)3 (Xyl)1 (Asn)1; (GlcNAc)2 (Man)9 (Asn)1; (GlcNAc)3 (LFuc)2 (Man)3; (GlcNAc)2 (LFuc)1 (Man)3 (Xyl)1 (Asn)1; (GlcNAc)2 (Man)8 (Asn)1; (Gal)2 (GlcNAc)4 (LFuc)1 (Man)3 (Neu5Ac)2 (Asn)1; (GlcNAc)3 (LFuc)1 (Man)3 (Asn)1; (GlcNAc)2 (Man)10 (Asn)1; (GlcNAc)2 (LFuc)2 (Man)3 (Asn)1; (GalNAc)2 (GlcNAc)4 (LFuc)1 (Man)3 (Asn)1; (GlcNAc)2 (Man)13 (Asn)1; (GalNAc)2 (GlcNAc)4 (LFuc)1 (Man)3 (S)2 (Asn)1; (Gal)2 (GlcNAc)4 (LFuc)3 (Man)3 (Xyl)1 (Asn)1; (GlcNAc)2 (Man)15 (Asn)1; (GlcNAc)2 (Man)15 (Asn)1; (GlcNAc)2 (Man)19 (Asn)1; (GlcNAc)2 (Man)23 (Asn)1; (GlcNAc)2 (Man)24 (P)1 (Asn)1; (GlcNAc)2 (Man)31 (P)1 (Asn)1; (Gal)2 (GlcNAc)4 (LFuc)1 (Man)3 (Xyl)1 (Asn)1; (GlcNAc)4 (LFuc)1 (Man)3 (Xyl)1 (Asn)1; (Gal)1 (GlcNAc)3 (LFuc)1 (Man)3 (Asn)1; (Gal)1 (GlcNAc)2 (LFuc)1 (Man)3 (Asn)1; (Gal)1 (GlcNAc)2 (LFuc)2 (Man)3 (Asn)1

[Modules complete in this genome]
  N-glycosylation by oligosaccharyltransferase (M00072)

[Related pathways]
  N-Glycan biosynthesis
